Pathway: Flagellar assembly - Novilysobacter ciconiae
KEGG pathway lcic02040
Organism: Novilysobacter ciconiae (Prokaryotes > Bacteria > other Gammaproteobacteria > Novilysobacter)
The steps and any description are KEGG's general ones. This genome's genes are matched to them by orthology.
Only part of this genome's gene assignments is listed here.
Class: Cellular Processes > Cell motility

[Genes]
- flgA (INQ41_03615): flagellar basal body P-ring formation protein FlgA [K02386]
- flgB (INQ41_03605): flagellar basal body rod protein FlgB [K02387]
- flgC (INQ41_03600): flagellar basal body rod protein FlgC [K02388]
- flgD (INQ41_03595): flagellar hook assembly protein FlgD [K02389]
- flgE (INQ41_03590): flagellar hook protein FlgE [K02390]
- INQ41_03585: flagellar basal body rod protein FlgF [K02391]
- flgG (INQ41_03580): flagellar basal-body rod protein FlgG [K02392]
- INQ41_03575: flagellar basal body L-ring protein FlgH [K02393]
- INQ41_03570: flagellar basal body P-ring protein FlgI [K02394]
- flgJ (INQ41_03565): flagellar assembly peptidoglycan hydrolase FlgJ [K02395]
- flgK (INQ41_03560): flagellar hook-associated protein FlgK [K02396]
- flgL (INQ41_03555): flagellar hook-associated protein FlgL [K02397]
- flgM (INQ41_03620): flagellar biosynthesis anti-sigma factor FlgM [K02398]
- flhA (INQ41_03435): flagellar biosynthesis protein FlhA [K02400]
- flhB (INQ41_03440): flagellar biosynthesis protein FlhB [K02401]
- INQ41_03420: RNA polymerase sigma factor FliA [K02405]
- INQ41_03550: flagellin [K02406]
- fliD (INQ41_03545): flagellar filament capping protein FliD [K02407]
- fliE (INQ41_03510): flagellar hook-basal body complex protein FliE [K02408]
- fliF (INQ41_03505): flagellar M-ring protein FliF [K02409]
- fliG (INQ41_03500): flagellar motor switch protein FliG [K02410]
- INQ41_03495: flagellar assembly protein FliH [K02411]
- fliI (INQ41_03490): flagellar protein export ATPase FliI [K02412; EC 7.4.2.8]
- fliJ (INQ41_03485): flagellar export protein FliJ [K02413]
- INQ41_03480: flagellar hook-length control protein FliK [K02414]
- INQ41_03475: flagellar basal body-associated FliL family protein [K02415]
- fliM (INQ41_03470): flagellar motor switch protein FliM [K02416]
- fliN (INQ41_03465): flagellar motor switch protein FliN [K02417]
- fliO (INQ41_03460): flagellar biosynthetic protein FliO [K02418]
- INQ41_04765: flagellar biosynthetic protein FliO [K02418]
- fliP (INQ41_03455): flagellar type III secretion system pore protein FliP [K02419]
- fliQ (INQ41_03450): flagellar type III secretion system protein FliQ [K02420]
- fliR (INQ41_03445): flagellar biosynthetic protein FliR [K02421]
- fliS (INQ41_03540): flagellar export chaperone FliS [K02422]
- INQ41_03400: flagellar motor protein [K02556]
- motD (INQ41_03395): flagellar motor protein MotD [K02557]
- rpoD (INQ41_01140): RNA polymerase primary sigma factor [K03086]
- INQ41_04200: RNA polymerase factor sigma-54 [K03092]
- INQ41_03515: sigma-54-dependent Fis family transcriptional regulator [K10941]
